EMBL GEMs Caulobacter segnis ATCC 21756: Glycine and Serine Metabolism
Organism: Caulobacter segnis ATCC 21756
9 reactions and 12 genes.
The model file names no subsystems; reactions are grouped by the subsystem or pathway that their identifiers have in BiGG, VMH, KEGG or MetaCyc, so a group may be only a fragment of its pathway.

1. D-serine dehydrogenase (DSERDHr)
   NADP+ + D-Serine <=> 2-Aminomalonate semialdehyde + H+ + NADPH  (cytosol)
   Genes: B7G68_RS09310 or B7G68_RS12995 or B7G68_RS20550

2. L-serine dehydrogenase (LSERDHr), EC 1.1.1.276
   NADP+ + L-Serine <=> 2-Aminomalonate semialdehyde + H+ + NADPH  (cytosol)
   Genes: B7G68_RS09310 or B7G68_RS12995 or B7G68_RS20550

3. Glycerate kinase (GLYCK2), EC 2.7.1.31
   ATP + (R)-Glycerate => D-Glycerate 2-phosphate + ADP + H+  (cytosol)
   Genes: WP_013080071.1

4. Phosphoglycerate dehydrogenase (PGCD), EC 1.1.1.95
   3-Phospho-D-glycerate + NAD+ => 3-Phosphohydroxypyruvate + H+ + NADH  (cytosol)
   Genes: serA or B7G68_RS06560 or B7G68_RS15300

5. Phosphoserine transaminase (PSERT), EC 2.6.1.52
   3-Phosphohydroxypyruvate + L-Glutamate => 2-Oxoglutarate + O-Phospho-L-serine  (cytosol)
   Genes: B7G68_RS03590

6. Phosphoserine phosphatase (L-serine) (PSP_L), EC 3.1.3.3
   H2O + O-Phospho-L-serine => Phosphate + L-Serine  (cytosol)
   Genes: serB

7. Glycine hydroxymethyltransferase, reversible (GHMT2r), EC 2.1.2.1
   L-Serine + 5,6,7,8-Tetrahydrofolate <=> Glycine + H2O + 5,10-Methylenetetrahydrofolate  (cytosol)
   Genes: glyA

8. Glycine C-acetyltransferase (GLYAT), EC 2.3.1.37
   Acetyl-CoA + Glycine <=> L-2-Amino-3-oxobutanoate + CoA  (cytosol)

9. L-serine deaminase (SERD_L), EC 4.3.1.19
   L-Serine => Ammonium + Pyruvate  (cytosol)
   Genes: B7G68_RS04365 or B7G68_RS21060